Organism: Hordeum vulgare
Source: MapMan bin assignment (PLAZA 5.0)

Genes assigned to this bin (1):
- Horvu_MOREX_2H01G506300

MapMan bin: Protein homeostasis > ubiquitin-proteasome system > membrane-associated protein degradation > ER-associated protein degradation (ERAD) > substrate extraction > substrate-to-CDC48 bridging factor (PUX1)
Identifier: 19.2.4.2.2.1
Parent bin: Protein homeostasis > ubiquitin-proteasome system > membrane-associated protein degradation > ER-associated protein degradation (ERAD) > substrate extraction
